UMP biosynthesis via salvage pathway in Pseudomonas linyingensis

Class: Pyrimidine metabolism. Proteins placed by automatic annotation (unreviewed entries).

Sub-pathway: UMP from uracil
Step 1 of 1: uracil phosphoribosyltransferase (EC 2.4.2.9). Genes: upp (SAMN05216201_102374, A0A1H6U0A2)
  UMP + diphosphate = 5-phospho-alpha-D-ribose 1-diphosphate + uracil [RHEA:13017]
